# Lipoic acid metabolism - Simonsiella muelleri
KEGG pathway smur00785
Organism: Simonsiella muelleri (Prokaryotes > Bacteria > Betaproteobacteria > Simonsiella)
Projected from a reference pathway through KEGG orthologs, so not all of it need apply to this organism.
Class: Metabolism > Metabolism of cofactors and vitamins

Pyruvate oxidation, pyruvate => acetyl-CoA (module M00307, complete in this genome):
1) Pyruvate + Thiamin diphosphate => 2-(alpha-Hydroxyethyl)thiamine diphosphate. Pyruvate + Thiamin diphosphate <=> 2-(alpha-Hydroxyethyl)thiamine diphosphate + CO2 (R00014, EC 1.2.4.1). Catalysed by pyruvate dehydrogenase E1 component: BWP33_10450.
2) 2-(alpha-Hydroxyethyl)thiamine diphosphate + Enzyme N6-(lipoyl)lysine <=> [Dihydrolipoyllysine-residue acetyltransferase] S-acetyldihydrolipoyllysine + Thiamin diphosphate (R03270, EC 1.2.4.1). Catalysed by pyruvate dehydrogenase E1 component: BWP33_10450.
3) [Dihydrolipoyllysine-residue acetyltransferase] S-acetyldihydrolipoyllysine => Acetyl-CoA + Enzyme N6-(dihydrolipoyl)lysine. Acetyl-CoA + Enzyme N6-(dihydrolipoyl)lysine <=> CoA + [Dihydrolipoyllysine-residue acetyltransferase] S-acetyldihydrolipoyllysine (R02569, EC 2.3.1.12). Catalysed by pyruvate dehydrogenase E2 component (dihydrolipoyllysine-residue acetyltransferase): BWP33_10445.
- Alternative to steps 1-3: Pyruvate => Acetyl-CoA. Pyruvate + CoA + NAD+ <=> Acetyl-CoA + CO2 + NADH + H+ (R00209, EC 1.2.1.104). Catalysed by pyruvate dehydrogenase E1 component: BWP33_10450; dihydrolipoyl dehydrogenase: BWP33_00705, BWP33_05915, BWP33_03400; pyruvate dehydrogenase E2 component (dihydrolipoyllysine-residue acetyltransferase): BWP33_10445.
4) Enzyme N6-(dihydrolipoyl)lysine <=> Enzyme N6-(lipoyl)lysine. Enzyme N6-(dihydrolipoyl)lysine + NAD+ <=> Enzyme N6-(lipoyl)lysine + NADH + H+ (R07618, EC 1.8.1.4). Catalysed by dihydrolipoyl dehydrogenase: BWP33_00705, BWP33_05915, BWP33_03400.

Lipoic acid biosynthesis, plants and bacteria, octanoyl-ACP => dihydrolipoyl-E2/H (module M00881, complete in this genome):
1) Octanoyl-[acp] => [Lipoyl-carrier protein E2]-N6-octanoyl-L-lysine. Octanoyl-[acp] + Lipoyl-carrier protein E2 <=> [Lipoyl-carrier protein E2]-N6-octanoyl-L-lysine + Acyl-carrier protein (R12427, EC 2.3.1.181). Catalysed by lipoyl(octanoyl) transferase: BWP33_05040.
2) [Lipoyl-carrier protein E2]-N6-octanoyl-L-lysine => Enzyme N6-(dihydrolipoyl)lysine. [Lipoyl-carrier protein E2]-N6-octanoyl-L-lysine + [Fe-S] cluster scaffold protein carrying a [4Fe-4S]2+ cluster + 2 S-Adenosyl-L-methionine + 2 Reduced [2Fe-2S] ferredoxin + 8 H+ <=> Enzyme N6-(dihydrolipoyl)lysine + [Fe-S] cluster scaffold protein + 2 Hydrogen sulfide + 4 Fe2+ + 2 L-Methionine + 2 5'-Deoxyadenosine + 2 Oxidized [2Fe-2S] ferredoxin (R12423, EC 2.8.1.8). Catalysed by lipoyl synthase: BWP33_05050.
3) From the substrate of step 1: Octanoyl-[acp] => [Glycine cleavage system H]-N6-octanoyl-L-lysine. Octanoyl-[acp] + Glycine cleavage system H <=> [Glycine cleavage system H]-N6-octanoyl-L-lysine + Acyl-carrier protein (R12428, EC 2.3.1.181). Catalysed by lipoyl(octanoyl) transferase: BWP33_05040.
4) [Glycine cleavage system H]-N6-octanoyl-L-lysine => Dihydrolipoylprotein. [Glycine cleavage system H]-N6-octanoyl-L-lysine + [Fe-S] cluster scaffold protein carrying a [4Fe-4S]2+ cluster + 2 S-Adenosyl-L-methionine + 2 Reduced [2Fe-2S] ferredoxin + 8 H+ <=> Dihydrolipoylprotein + [Fe-S] cluster scaffold protein + 2 Hydrogen sulfide + 4 Fe2+ + 2 L-Methionine + 2 5'-Deoxyadenosine + 2 Oxidized [2Fe-2S] ferredoxin (R12424, EC 2.8.1.8). Catalysed by lipoyl synthase: BWP33_05050.

Further reactions:
- Dihydrolipoylprotein <=> Lipoylprotein. Dihydrolipoylprotein + NAD+ <=> Lipoylprotein + NADH + H+ (R03815, EC 1.8.1.4). Catalysed by dihydrolipoyl dehydrogenase: BWP33_00705, BWP33_05915, BWP33_03400.
- [Dihydrolipoyllysine-residue succinyltransferase] S-glutaryldihydrolipoyllysine => Enzyme N6-(dihydrolipoyl)lysine + Glutaryl-CoA. Glutaryl-CoA + Enzyme N6-(dihydrolipoyl)lysine <=> CoA + [Dihydrolipoyllysine-residue succinyltransferase] S-glutaryldihydrolipoyllysine (R02571, EC 2.3.1.61). Catalysed by 2-oxoglutarate dehydrogenase E2 component (dihydrolipoamide succinyltransferase): BWP33_02015.
- [Dihydrolipoyllysine-residue succinyltransferase] S-succinyldihydrolipoyllysine => Succinyl-CoA + Enzyme N6-(dihydrolipoyl)lysine. Succinyl-CoA + Enzyme N6-(dihydrolipoyl)lysine <=> CoA + [Dihydrolipoyllysine-residue succinyltransferase] S-succinyldihydrolipoyllysine (R02570, EC 2.3.1.61). Catalysed by 2-oxoglutarate dehydrogenase E2 component (dihydrolipoamide succinyltransferase): BWP33_02015.

Other genes on the map:
- BWP33_05335: glycine cleavage system protein H [K02437]

Modules complete in this genome:
- Pyruvate oxidation, pyruvate => acetyl-CoA (M00307)
- Lipoic acid biosynthesis, plants and bacteria, octanoyl-ACP => dihydrolipoyl-E2/H (M00881)
